A KEGG organism pathway
Organism: Exiguobacterium sibiricum (Prokaryotes > Bacteria > Bacilli > Exiguobacterium)
Derived from the reference map by orthology, which does not show that the pathway is active here.

[Reactions]
D-Fructose => D-Fructose 6-phosphate. ATP + D-Fructose <=> ADP + D-Fructose 6-phosphate (R00760, EC 2.7.1.4). Catalysed by fructokinase: Exig_2914.
D-Fructose 6-phosphate => D-Fructose 1,6-bisphosphate. ATP + D-Fructose 6-phosphate <=> ADP + D-Fructose 1,6-bisphosphate (R00756, EC 2.7.1.11). Catalysed by 6-phosphofructokinase 1: Exig_2212.
D-Fructose 1,6-bisphosphate => D-Fructose 6-phosphate. D-Fructose 1,6-bisphosphate + H2O <=> D-Fructose 6-phosphate + Orthophosphate (R00762, EC 3.1.3.11). Catalysed by fructose-1,6-bisphosphatase II: Exig_2325, Exig_2728.
D-Fructose 1,6-bisphosphate <=> D-Glyceraldehyde 3-phosphate. D-Fructose 1,6-bisphosphate <=> Glycerone phosphate + D-Glyceraldehyde 3-phosphate (R01068, EC 4.1.2.13). Catalysed by fructose-bisphosphate aldolase, class II: Exig_2731.
D-Glyceraldehyde 3-phosphate <=> Glycerone phosphate (R01015, EC 5.3.1.1). Catalysed by triosephosphate isomerase (TIM): Exig_2395.
D-Fructose 1-phosphate <=> Glycerone phosphate + D-Glyceraldehyde (R02568, EC 4.1.2.13). Catalysed by fructose-bisphosphate aldolase, class II: Exig_2731.
D-Fructose 1-phosphate => D-Fructose 1,6-bisphosphate. ATP + D-Fructose 1-phosphate <=> ADP + D-Fructose 1,6-bisphosphate (R13203, EC 2.7.1.56). Catalysed by 1-phosphofructokinase: Exig_1057.
D-Fructose => D-Fructose 1-phosphate. Protein N(pi)-phospho-L-histidine + D-Fructose <=> Protein histidine + D-Fructose 1-phosphate (R03232, EC 2.7.1.202). Catalysed by fructose PTS system EIIBC or EIIC component: Exig_1058.
D-Allose 6-phosphate <=> D-Allulose 6-phosphate (R09030, EC 5.3.1.6). Catalysed by ribose 5-phosphate isomerase B: Exig_2695.
D-Mannitol 1-phosphate <=> D-Fructose 6-phosphate. D-Mannitol 1-phosphate + NAD+ <=> D-Fructose 6-phosphate + NADH + H+ (R00758, EC 1.1.1.17). Catalysed by mannitol-1-phosphate 5-dehydrogenase: Exig_1718.
Mannitol => D-Mannitol 1-phosphate. Protein N(pi)-phospho-L-histidine + Mannitol <=> Protein histidine + D-Mannitol 1-phosphate (R02704, EC 2.7.1.197). Catalysed by mannitol PTS system EIIA component: Exig_1719; mannitol PTS system EIICBA or EIICB component: Exig_1720.

The pathway described above: Fructose and mannose metabolism - Exiguobacterium sibiricum
KEGG pathway esi00051
Class: Metabolism > Carbohydrate metabolism
